# Ribosome biogenesis in eukaryotes - Pantoea jilinensis
KEGG pathway pji03008
Organism: Pantoea jilinensis (Prokaryotes > Bacteria > Enterobacteria > Pantoea)
The steps and any description are KEGG's general ones. This genome's genes are matched to them by orthology.
Only part of this genome's gene assignments is listed here.
Class: Genetic Information Processing > Translation

Genes
rnc (KTJ90_04860): ribonuclease III [K03685; EC 3.1.26.3]
KTJ90_04595: serine protein kinase RIO [K07178; EC 2.7.11.1]
orn (KTJ90_02495): oligoribonuclease [K13288; EC 3.1.-.-]
